# Protein processing in endoplasmic reticulum - Salinicola sp. JS01
KEGG pathway sajs04141
Organism: Salinicola sp. JS01 (Prokaryotes > Bacteria > other Gammaproteobacteria > Salinicola)
Genes are placed on KEGG's reference pathway by orthology. The organism may not use every step.
Class: Genetic Information Processing > Folding, sorting and degradation

The endoplasmic reticulum (ER) is a subcellular organelle where proteins are folded with the help of lumenal chaperones. Newly synthesized peptides enter the ER via the sec61 pore and are glycosylated. Correctly folded proteins are packaged into transport vesicles that shuttle them to the Golgi complex. Misfolded proteins are retained within the ER lumen in complex with molecular chaperones. Proteins that are terminally misfolded bind to BiP and are directed toward degradation through the proteasome in a process called ER-associated degradation (ERAD). Accumulation of misfolded proteins in the ER causes ER stress and activates a signaling pathway called the unfolded protein response (UPR). In certain severe situations, however, the protective mechanisms activated by the UPR are not sufficient to restore normal ER function and cells die by apoptosis.

Genes
  htpG (QO259_10950): molecular chaperone HtpG [K04079]
